Vesicle trafficking > post-Golgi trafficking > clathrin coated vesicle (CCV) machinery > AP-1 trans-Golgi network cargo adaptor complex > small subunit sigma (AP1S)
Brassica oleracea, MapMan bin assignment (PLAZA 5.0)

Identifier: 22.3.1.2.4
Parent bin: Vesicle trafficking > post-Golgi trafficking > clathrin coated vesicle (CCV) machinery > AP-1 trans-Golgi network cargo adaptor complex

Genes assigned to this bin (2):
- BolC7t40998H
- BolC1t00340H
